Pathway: Fatty acid biosynthesis - Candidatus Blochmanniella pennsylvanica
KEGG pathway bpn00061
Organism: Candidatus Blochmanniella pennsylvanica (Prokaryotes > Bacteria > Enterobacteria > Blochmanniella)
Genes are placed on KEGG's reference pathway by orthology. The organism may not use every step.
Class: Metabolism > Lipid metabolism

[Fatty acid biosynthesis, elongation (module M00083, complete in this genome)]
(1) Acetyl-[acyl-carrier protein] + Malonyl-[acyl-carrier protein] => Acetoacetyl-[acp]. Acetyl-[acyl-carrier protein] + Malonyl-[acyl-carrier protein] <=> Acetoacetyl-[acp] + CO2 + Acyl-carrier protein (R04355, EC 2.3.1.41). Catalysed by 3-oxoacyl-[acyl-carrier-protein] synthase I: fabB (BPEN_514).
(2) Acetoacetyl-[acp] <=> (3R)-3-Hydroxybutanoyl-[acyl-carrier protein]. (3R)-3-Hydroxybutanoyl-[acyl-carrier protein] + NADP+ <=> Acetoacetyl-[acp] + NADPH + H+ (R04533, EC 1.1.1.100). Catalysed by 3-oxoacyl-[acyl-carrier protein] reductase: fabG (BPEN_416).
(3) (3R)-3-Hydroxybutanoyl-[acyl-carrier protein] <=> But-2-enoyl-[acyl-carrier protein]. (3R)-3-Hydroxybutanoyl-[acyl-carrier protein] <=> But-2-enoyl-[acyl-carrier protein] + H2O (R04428, EC 4.2.1.59). Catalysed by 3-hydroxyacyl-[acyl-carrier protein] dehydratase / trans-2-decenoyl-[acyl-carrier protein] isomerase: fabA (BPEN_432); 3-hydroxyacyl-[acyl-carrier-protein] dehydratase: fabZ (BPEN_290).
(4) But-2-enoyl-[acyl-carrier protein] <=> Butyryl-[acp]. Butyryl-[acp] + NAD+ <=> But-2-enoyl-[acyl-carrier protein] + NADH + H+ (R04429, EC 1.3.1.9). Catalysed by enoyl-[acyl-carrier protein] reductase I: fabI (BPEN_436). Alternatively: Butyryl-[acp] + NADP+ <=> But-2-enoyl-[acyl-carrier protein] + NADPH + H+ (R04430, EC 1.3.1.10). Catalysed by enoyl-[acyl-carrier protein] reductase I: fabI.
(5) Butyryl-[acp] + Malonyl-[acyl-carrier protein] => 3-Oxohexanoyl-[acp]. Butyryl-[acp] + Malonyl-[acyl-carrier protein] <=> 3-Oxohexanoyl-[acp] + CO2 + Acyl-carrier protein (R04952, EC 2.3.1.41). Catalysed by 3-oxoacyl-[acyl-carrier-protein] synthase I: fabB.
(6) 3-Oxohexanoyl-[acp] <=> (3R)-3-Hydroxyhexanoyl-[acyl-carrier protein]. (3R)-3-Hydroxyhexanoyl-[acyl-carrier protein] + NADP+ <=> 3-Oxohexanoyl-[acp] + NADPH + H+ (R04953, EC 1.1.1.100). Catalysed by 3-oxoacyl-[acyl-carrier protein] reductase: fabG.
(7) (3R)-3-Hydroxyhexanoyl-[acyl-carrier protein] <=> trans-Hex-2-enoyl-[acp]. (3R)-3-Hydroxyhexanoyl-[acyl-carrier protein] <=> trans-Hex-2-enoyl-[acp] + H2O (R04954, EC 4.2.1.59). Catalysed by 3-hydroxyacyl-[acyl-carrier protein] dehydratase / trans-2-decenoyl-[acyl-carrier protein] isomerase: fabA; 3-hydroxyacyl-[acyl-carrier-protein] dehydratase: fabZ.
(8) trans-Hex-2-enoyl-[acp] <=> Hexanoyl-[acp]. Hexanoyl-[acp] + NAD+ <=> trans-Hex-2-enoyl-[acp] + NADH + H+ (R04955, EC 1.3.1.9). Catalysed by enoyl-[acyl-carrier protein] reductase I: fabI. Alternatively: Hexanoyl-[acp] + NADP+ <=> trans-Hex-2-enoyl-[acp] + NADPH + H+ (R04956, EC 1.3.1.10). Catalysed by enoyl-[acyl-carrier protein] reductase I: fabI.
(9) Hexanoyl-[acp] + Malonyl-[acyl-carrier protein] => 3-Oxooctanoyl-[acp]. Hexanoyl-[acp] + Malonyl-[acyl-carrier protein] <=> 3-Oxooctanoyl-[acp] + CO2 + Acyl-carrier protein (R04957, EC 2.3.1.41). Catalysed by 3-oxoacyl-[acyl-carrier-protein] synthase I: fabB.
(10) 3-Oxooctanoyl-[acp] <=> (3R)-3-Hydroxyoctanoyl-[acyl-carrier protein]. (3R)-3-Hydroxyoctanoyl-[acyl-carrier protein] + NADP+ <=> 3-Oxooctanoyl-[acp] + NADPH + H+ (R04536, EC 1.1.1.100). Catalysed by 3-oxoacyl-[acyl-carrier protein] reductase: fabG.
(11) (3R)-3-Hydroxyoctanoyl-[acyl-carrier protein] <=> trans-Oct-2-enoyl-[acp]. (3R)-3-Hydroxyoctanoyl-[acyl-carrier protein] <=> trans-Oct-2-enoyl-[acp] + H2O (R04537, EC 4.2.1.59). Catalysed by 3-hydroxyacyl-[acyl-carrier protein] dehydratase / trans-2-decenoyl-[acyl-carrier protein] isomerase: fabA; 3-hydroxyacyl-[acyl-carrier-protein] dehydratase: fabZ.
(12) trans-Oct-2-enoyl-[acp] <=> Octanoyl-[acp]. Octanoyl-[acp] + NAD+ <=> trans-Oct-2-enoyl-[acp] + NADH + H+ (R04958, EC 1.3.1.9). Catalysed by enoyl-[acyl-carrier protein] reductase I: fabI. Alternatively: Octanoyl-[acp] + NADP+ <=> trans-Oct-2-enoyl-[acp] + NADPH + H+ (R04959, EC 1.3.1.10). Catalysed by enoyl-[acyl-carrier protein] reductase I: fabI.
(13) Octanoyl-[acp] + Malonyl-[acyl-carrier protein] => 3-Oxodecanoyl-[acp]. Octanoyl-[acp] + Malonyl-[acyl-carrier protein] <=> 3-Oxodecanoyl-[acp] + CO2 + Acyl-carrier protein (R04960, EC 2.3.1.41). Catalysed by 3-oxoacyl-[acyl-carrier-protein] synthase I: fabB.
(14) 3-Oxodecanoyl-[acp] <=> (3R)-3-Hydroxydecanoyl-[acyl-carrier protein]. (3R)-3-Hydroxydecanoyl-[acyl-carrier protein] + NADP+ <=> 3-Oxodecanoyl-[acp] + NADPH (R04534, EC 1.1.1.100). Catalysed by 3-oxoacyl-[acyl-carrier protein] reductase: fabG.
(15) (3R)-3-Hydroxydecanoyl-[acyl-carrier protein] <=> trans-Dec-2-enoyl-[acp]. (3R)-3-Hydroxydecanoyl-[acyl-carrier protein] <=> trans-Dec-2-enoyl-[acp] + H2O (R04535, EC 4.2.1.59). Catalysed by 3-hydroxyacyl-[acyl-carrier protein] dehydratase / trans-2-decenoyl-[acyl-carrier protein] isomerase: fabA; 3-hydroxyacyl-[acyl-carrier-protein] dehydratase: fabZ.
(16) trans-Dec-2-enoyl-[acp] <=> Decanoyl-[acp]. Decanoyl-[acp] + NAD+ <=> trans-Dec-2-enoyl-[acp] + NADH + H+ (R04961, EC 1.3.1.9). Catalysed by enoyl-[acyl-carrier protein] reductase I: fabI. Alternatively: Decanoyl-[acp] + NADP+ <=> trans-Dec-2-enoyl-[acp] + NADPH + H+ (R04962, EC 1.3.1.10). Catalysed by enoyl-[acyl-carrier protein] reductase I: fabI.
(17) Decanoyl-[acp] + Malonyl-[acyl-carrier protein] => 3-Oxododecanoyl-[acp]. Decanoyl-[acp] + Malonyl-[acyl-carrier protein] <=> 3-Oxododecanoyl-[acp] + CO2 + Acyl-carrier protein (R04963, EC 2.3.1.41). Catalysed by 3-oxoacyl-[acyl-carrier-protein] synthase I: fabB.
(18) 3-Oxododecanoyl-[acp] <=> (3R)-3-Hydroxydodecanoyl-[acyl-carrier protein]. (3R)-3-Hydroxydodecanoyl-[acyl-carrier protein] + NADP+ <=> 3-Oxododecanoyl-[acp] + NADPH + H+ (R04964, EC 1.1.1.100). Catalysed by 3-oxoacyl-[acyl-carrier protein] reductase: fabG.
(19) (3R)-3-Hydroxydodecanoyl-[acyl-carrier protein] <=> trans-Dodec-2-enoyl-[acp]. (3R)-3-Hydroxydodecanoyl-[acyl-carrier protein] <=> trans-Dodec-2-enoyl-[acp] + H2O (R04965, EC 4.2.1.59). Catalysed by 3-hydroxyacyl-[acyl-carrier protein] dehydratase / trans-2-decenoyl-[acyl-carrier protein] isomerase: fabA; 3-hydroxyacyl-[acyl-carrier-protein] dehydratase: fabZ.
(20) trans-Dodec-2-enoyl-[acp] <=> Dodecanoyl-[acyl-carrier protein]. Dodecanoyl-[acyl-carrier protein] + NAD+ <=> trans-Dodec-2-enoyl-[acp] + NADH + H+ (R04724, EC 1.3.1.9). Catalysed by enoyl-[acyl-carrier protein] reductase I: fabI. Alternatively: Dodecanoyl-[acyl-carrier protein] + NADP+ <=> trans-Dodec-2-enoyl-[acp] + NADPH + H+ (R04725, EC 1.3.1.10). Catalysed by enoyl-[acyl-carrier protein] reductase I: fabI.
(21) Dodecanoyl-[acyl-carrier protein] + Malonyl-[acyl-carrier protein] => 3-Oxotetradecanoyl-[acp]. Dodecanoyl-[acyl-carrier protein] + Malonyl-[acyl-carrier protein] <=> 3-Oxotetradecanoyl-[acp] + CO2 + Acyl-carrier protein (R04726, EC 2.3.1.41). Catalysed by 3-oxoacyl-[acyl-carrier-protein] synthase I: fabB.
(22) 3-Oxotetradecanoyl-[acp] <=> (3R)-3-Hydroxytetradecanoyl-[acyl-carrier protein]. (3R)-3-Hydroxytetradecanoyl-[acyl-carrier protein] + NADP+ <=> 3-Oxotetradecanoyl-[acp] + NADPH + H+ (R04566, EC 1.1.1.100). Catalysed by 3-oxoacyl-[acyl-carrier protein] reductase: fabG.
(23) (3R)-3-Hydroxytetradecanoyl-[acyl-carrier protein] <=> trans-Tetradec-2-enoyl-[acp]. (3R)-3-Hydroxytetradecanoyl-[acyl-carrier protein] <=> trans-Tetradec-2-enoyl-[acp] + H2O (R04568, EC 4.2.1.59). Catalysed by 3-hydroxyacyl-[acyl-carrier protein] dehydratase / trans-2-decenoyl-[acyl-carrier protein] isomerase: fabA; 3-hydroxyacyl-[acyl-carrier-protein] dehydratase: fabZ.
(24) trans-Tetradec-2-enoyl-[acp] <=> Tetradecanoyl-[acp]. Tetradecanoyl-[acp] + NAD+ <=> trans-Tetradec-2-enoyl-[acp] + NADH + H+ (R04966, EC 1.3.1.9). Catalysed by enoyl-[acyl-carrier protein] reductase I: fabI. Alternatively: Tetradecanoyl-[acp] + NADP+ <=> trans-Tetradec-2-enoyl-[acp] + NADPH + H+ (R04967, EC 1.3.1.10). Catalysed by enoyl-[acyl-carrier protein] reductase I: fabI.
(25) Tetradecanoyl-[acp] + Malonyl-[acyl-carrier protein] => 3-Oxohexadecanoyl-[acp]. Tetradecanoyl-[acp] + Malonyl-[acyl-carrier protein] <=> 3-Oxohexadecanoyl-[acp] + CO2 + Acyl-carrier protein (R04968, EC 2.3.1.41). Catalysed by 3-oxoacyl-[acyl-carrier-protein] synthase I: fabB.
(26) 3-Oxohexadecanoyl-[acp] <=> (3R)-3-Hydroxypalmitoyl-[acyl-carrier protein]. (3R)-3-Hydroxypalmitoyl-[acyl-carrier protein] + NADP+ <=> 3-Oxohexadecanoyl-[acp] + NADPH + H+ (R04543, EC 1.1.1.100). Catalysed by 3-oxoacyl-[acyl-carrier protein] reductase: fabG.
(27) (3R)-3-Hydroxypalmitoyl-[acyl-carrier protein] <=> trans-Hexadec-2-enoyl-[acp]. (3R)-3-Hydroxypalmitoyl-[acyl-carrier protein] <=> trans-Hexadec-2-enoyl-[acp] + H2O (R04544, EC 4.2.1.59). Catalysed by 3-hydroxyacyl-[acyl-carrier protein] dehydratase / trans-2-decenoyl-[acyl-carrier protein] isomerase: fabA; 3-hydroxyacyl-[acyl-carrier-protein] dehydratase: fabZ.
(28) trans-Hexadec-2-enoyl-[acp] <=> Hexadecanoyl-[acp]. Hexadecanoyl-[acp] + NAD+ <=> trans-Hexadec-2-enoyl-[acp] + NADH + H+ (R04969, EC 1.3.1.9). Catalysed by enoyl-[acyl-carrier protein] reductase I: fabI. Alternatively: Hexadecanoyl-[acp] + NADP+ <=> trans-Hexadec-2-enoyl-[acp] + NADPH + H+ (R04970, EC 1.3.1.10). Catalysed by enoyl-[acyl-carrier protein] reductase I: fabI.

[Fatty acid biosynthesis, initiation (module M00082, complete in this genome)]
(1) Acetyl-CoA <=> Malonyl-CoA. ATP + Acetyl-CoA + HCO3- <=> ADP + Orthophosphate + Malonyl-CoA (R00742, EC 6.4.1.2). Catalysed by acetyl-CoA carboxylase, biotin carboxylase subunit: accC (BPEN_299); acetyl-CoA carboxylase carboxyl transferase subunit alpha: accA (BPEN_295); acetyl-CoA carboxylase carboxyl transferase subunit beta: accD (BPEN_511); acetyl-CoA carboxylase biotin carboxyl carrier protein: accB (BPEN_300).
(2) Malonyl-CoA => Malonyl-[acyl-carrier protein]. Malonyl-CoA + Acyl-carrier protein <=> CoA + Malonyl-[acyl-carrier protein] (R01626, EC 2.3.1.39). Catalysed by [acyl-carrier-protein] S-malonyltransferase: fabD (BPEN_417).
(3) From the substrate of step 1: Acetyl-CoA => Acetyl-[acyl-carrier protein]. Reaction R01624. No gene is listed for this step.
(4) Acetyl-[acyl-carrier protein] + Malonyl-[acyl-carrier protein] => Acetoacetyl-[acp]. Reaction R04355 (fabB), as in step 1 of module M00083.
  Alternative to steps 3-4: Acetyl-CoA + Malonyl-[acyl-carrier protein] => Acetoacetyl-[acp]. Acetyl-CoA + Malonyl-[acyl-carrier protein] <=> Acetoacetyl-[acp] + CoA + CO2 (R10707, EC 2.3.1.180). Catalysed by 3-oxoacyl-[acyl-carrier-protein] synthase III: fabH (BPEN_418).

[Further reactions]
  Acyl-[acyl-carrier protein] + Malonyl-[acyl-carrier protein] => 3-Oxoacyl-[acyl-carrier protein]. Acyl-[acyl-carrier protein] + Malonyl-[acyl-carrier protein] <=> 3-Oxoacyl-[acyl-carrier protein] + CO2 + Acyl-carrier protein (R02768, EC 2.3.1.41). Catalysed by 3-oxoacyl-[acyl-carrier-protein] synthase I: fabB.
  3-Oxoacyl-[acyl-carrier protein] <=> (3R)-3-Hydroxyacyl-[acyl-carrier protein]. (3R)-3-Hydroxyacyl-[acyl-carrier protein] + NADP+ <=> 3-Oxoacyl-[acyl-carrier protein] + NADPH + H+ (R02767, EC 1.1.1.100). Catalysed by 3-oxoacyl-[acyl-carrier protein] reductase: fabG.
  (3R)-3-Hydroxyacyl-[acyl-carrier protein] <=> trans-2,3-Dehydroacyl-[acyl-carrier protein]. (3R)-3-Hydroxyacyl-[acyl-carrier protein] <=> trans-2,3-Dehydroacyl-[acyl-carrier protein] + H2O (R10208, EC 4.2.1.59). Catalysed by 3-hydroxyacyl-[acyl-carrier protein] dehydratase / trans-2-decenoyl-[acyl-carrier protein] isomerase: fabA; 3-hydroxyacyl-[acyl-carrier-protein] dehydratase: fabZ.
  trans-2,3-Dehydroacyl-[acyl-carrier protein] <=> Acyl-[acyl-carrier protein]. Acyl-[acyl-carrier protein] + NAD+ <=> trans-2,3-Dehydroacyl-[acyl-carrier protein] + NADH + H+ (R01403, EC 1.3.1.9). Catalysed by enoyl-[acyl-carrier protein] reductase I: fabI.
  trans-2,3-Dehydroacyl-[acyl-carrier protein] <=> Acyl-[acyl-carrier protein]. Acyl-[acyl-carrier protein] + NADP+ <=> trans-2,3-Dehydroacyl-[acyl-carrier protein] + NADPH + H+ (R01404, EC 1.3.1.10). Catalysed by enoyl-[acyl-carrier protein] reductase I: fabI.
  Hexadecanoyl-[acp] + Malonyl-[acyl-carrier protein] => 3-Oxostearoyl-[acp]. Hexadecanoyl-[acp] + Malonyl-[acyl-carrier protein] <=> 3-Oxostearoyl-[acp] + Acyl-carrier protein + CO2 (R07762, EC 2.3.1.41). Catalysed by 3-oxoacyl-[acyl-carrier-protein] synthase I: fabB.
  3-Oxostearoyl-[acp] <=> (3R)-3-Hydroxyoctadecanoyl-[acyl-carrier protein]. 3-Oxostearoyl-[acp] + NADPH + H+ <=> (3R)-3-Hydroxyoctadecanoyl-[acyl-carrier protein] + NADP+ (R07763, EC 1.1.1.100). Catalysed by 3-oxoacyl-[acyl-carrier protein] reductase: fabG.
  (3R)-3-Hydroxyoctadecanoyl-[acyl-carrier protein] <=> (2E)-Octadecenoyl-[acp]. (3R)-3-Hydroxyoctadecanoyl-[acyl-carrier protein] <=> (2E)-Octadecenoyl-[acp] + H2O (R07764, EC 2.3.1.-, 4.2.1.-). Catalysed by 3-hydroxyacyl-[acyl-carrier-protein] dehydratase: fabZ.
  (2E)-Octadecenoyl-[acp] <=> Octadecanoyl-[acyl-carrier protein]. (2E)-Octadecenoyl-[acp] + NADH + H+ <=> Octadecanoyl-[acyl-carrier protein] + NAD+ (R07765, EC 1.3.1.9). Catalysed by enoyl-[acyl-carrier protein] reductase I: fabI.
  trans-Dec-2-enoyl-[acp] <=> cis-Dec-3-enoyl-[acp] (R07639, EC 5.3.3.14). Catalysed by 3-hydroxyacyl-[acyl-carrier protein] dehydratase / trans-2-decenoyl-[acyl-carrier protein] isomerase: fabA.

[Other genes on the map]
  acpP (BPEN_415): acyl carrier protein [K02078]

[Modules complete in this genome]
  Fatty acid biosynthesis, initiation (M00082)
  Fatty acid biosynthesis, elongation (M00083)
